Organism: Linum usitatissimum
Source: PlantRegMap
Method: promoter scan with the factor's binding motif, no further support

Genes with the motif in their promoter (1045):
Lus10006463.g, Lus10027755.g, Lus10013908.g, Lus10008177.g, Lus10030623.g, Lus10040344.g, Lus10019842.g, Lus10010007.g, Lus10023261.g, Lus10018359.g, Lus10023466.g, Lus10025631.g, Lus10035642.g, Lus10034492.g, Lus10042645.g, Lus10028583.g, Lus10014065.g, Lus10015692.g, Lus10015209.g, Lus10032160.g, Lus10017056.g, Lus10001352.g, Lus10018872.g, Lus10020395.g, Lus10030748.g,
Lus10036532.g, Lus10018896.g, Lus10027904.g, Lus10021244.g, Lus10017327.g, Lus10007679.g, Lus10031828.g, Lus10015219.g, Lus10009565.g, Lus10005904.g, Lus10039840.g, Lus10024609.g, Lus10021896.g, Lus10006470.g, Lus10033082.g, Lus10009548.g, Lus10041483.g, Lus10017021.g, Lus10010015.g, Lus10020470.g, Lus10041149.g, Lus10016529.g, Lus10016269.g, Lus10037266.g, Lus10019409.g,
Lus10021146.g, Lus10030619.g, Lus10011111.g, Lus10018262.g, Lus10007574.g, Lus10009377.g, Lus10030962.g, Lus10015572.g, Lus10040015.g, Lus10004294.g, Lus10039062.g, Lus10020354.g, Lus10023937.g, Lus10002765.g, Lus10001815.g, Lus10041025.g, Lus10037288.g, Lus10031005.g, Lus10031257.g, Lus10009889.g, Lus10030119.g, Lus10038405.g, Lus10011239.g, Lus10036761.g, Lus10016379.g,
Lus10039647.g, Lus10033041.g, Lus10024662.g, Lus10012149.g, Lus10028401.g, Lus10003191.g, Lus10015007.g, Lus10011948.g, Lus10034282.g, Lus10007092.g, Lus10029127.g, Lus10033732.g, Lus10031641.g, Lus10006110.g, Lus10031716.g, Lus10002314.g, Lus10005975.g, Lus10028800.g, Lus10005783.g, Lus10038213.g, Lus10030103.g, Lus10015193.g, Lus10028869.g, Lus10028627.g, Lus10040423.g,
Lus10025090.g, Lus10038407.g, Lus10016196.g, Lus10014728.g, Lus10014538.g, Lus10040997.g, Lus10016680.g, Lus10023866.g, Lus10002531.g, Lus10001073.g, Lus10039570.g, Lus10012558.g, Lus10015355.g, Lus10030866.g, Lus10031617.g, Lus10003053.g, Lus10001737.g, Lus10004700.g, Lus10014704.g, Lus10017458.g, Lus10006976.g, Lus10005581.g, Lus10024268.g, Lus10007218.g, Lus10007294.g,
Lus10041575.g, Lus10018685.g, Lus10015154.g, Lus10010189.g, Lus10011270.g, Lus10037451.g, Lus10006928.g, Lus10023854.g, Lus10015170.g, Lus10020980.g, Lus10001955.g, Lus10012908.g, Lus10033691.g, Lus10017617.g, Lus10031484.g, Lus10001894.g, Lus10003016.g, Lus10036707.g, Lus10033378.g, Lus10020622.g, Lus10042225.g, Lus10038195.g, Lus10034748.g, Lus10033510.g, Lus10025406.g,
Lus10010782.g, Lus10016858.g, Lus10023443.g, Lus10036602.g, Lus10023577.g, Lus10032931.g, Lus10001027.g, Lus10018444.g, Lus10011915.g, Lus10037400.g, Lus10015644.g, Lus10022639.g, Lus10008473.g, Lus10040956.g, Lus10010744.g, Lus10021892.g, Lus10042572.g, Lus10031936.g, Lus10002380.g, Lus10027488.g, Lus10005480.g, Lus10039917.g, Lus10026508.g, Lus10039235.g, Lus10040923.g,
Lus10010975.g, Lus10031278.g, Lus10020239.g, Lus10040798.g, Lus10016286.g, Lus10013119.g, Lus10009993.g, Lus10001386.g, Lus10041958.g, Lus10034067.g, Lus10021840.g, Lus10020141.g, Lus10005399.g, Lus10011436.g, Lus10030435.g, Lus10040266.g, Lus10033263.g, Lus10020908.g, Lus10023140.g, Lus10018237.g, Lus10005174.g, Lus10032166.g, Lus10026228.g, Lus10033737.g, Lus10020754.g,
Lus10013462.g, Lus10032343.g, Lus10018604.g, Lus10033791.g, Lus10023468.g, Lus10033728.g, Lus10013576.g, Lus10010343.g, Lus10011101.g, Lus10025975.g, Lus10032602.g, Lus10037513.g, Lus10022380.g, Lus10034947.g, Lus10004567.g, Lus10034273.g, Lus10029919.g, Lus10004995.g, Lus10037479.g, Lus10014527.g, Lus10038385.g, Lus10014686.g, Lus10020356.g, Lus10042832.g, Lus10032223.g,
Lus10033279.g, Lus10039079.g, Lus10039569.g, Lus10000902.g, Lus10005367.g, Lus10001216.g, Lus10025499.g, Lus10028497.g, Lus10033433.g, Lus10026626.g, Lus10022884.g, Lus10009396.g, Lus10008863.g, Lus10012970.g, Lus10013494.g, Lus10032222.g, Lus10013607.g, Lus10036976.g, Lus10006437.g, Lus10007299.g, Lus10014196.g, Lus10034565.g, Lus10026695.g, Lus10038384.g, Lus10023488.g,
Lus10018763.g, Lus10013773.g, Lus10015658.g, Lus10011377.g, Lus10030659.g, Lus10036717.g, Lus10035247.g, Lus10038525.g, Lus10032937.g, Lus10015169.g, Lus10024516.g, Lus10015707.g, Lus10037615.g, Lus10041987.g, Lus10006888.g, Lus10021258.g, Lus10029748.g, Lus10031010.g, Lus10028534.g, Lus10018855.g, Lus10003388.g, Lus10040072.g, Lus10018094.g, Lus10038679.g, Lus10018621.g,
Lus10030961.g, Lus10032407.g, Lus10034356.g, Lus10010830.g, Lus10008231.g, Lus10003637.g, Lus10019965.g, Lus10008384.g, Lus10023167.g, Lus10005999.g, Lus10012166.g, Lus10023810.g, Lus10013014.g, Lus10039005.g, Lus10014636.g, Lus10039571.g, Lus10013179.g, Lus10035773.g, Lus10004772.g, Lus10027342.g, Lus10014335.g, Lus10006723.g, Lus10028281.g, Lus10004620.g, Lus10030809.g,
Lus10011839.g, Lus10015494.g, Lus10017132.g, Lus10031472.g, Lus10013788.g, Lus10035275.g, Lus10019340.g, Lus10008988.g, Lus10039736.g, Lus10042673.g, Lus10019318.g, Lus10040040.g, Lus10040489.g, Lus10002935.g, Lus10010044.g, Lus10032481.g, Lus10041824.g, Lus10030073.g, Lus10018012.g, Lus10025403.g, Lus10013344.g, Lus10001993.g, Lus10028210.g, Lus10021127.g, Lus10020023.g,
Lus10024120.g, Lus10039445.g, Lus10033979.g, Lus10018213.g, Lus10033620.g, Lus10028470.g, Lus10026604.g, Lus10018440.g, Lus10017331.g, Lus10037352.g, Lus10040537.g, Lus10041013.g, Lus10004981.g, Lus10007735.g, Lus10026044.g, Lus10015418.g, Lus10042779.g, Lus10042894.g, Lus10006095.g, Lus10006775.g, Lus10038780.g, Lus10009575.g, Lus10039655.g, Lus10001782.g, Lus10034270.g,
Lus10009675.g, Lus10027391.g, Lus10008780.g, Lus10037037.g, Lus10007952.g, Lus10019636.g, Lus10015767.g, Lus10010960.g, Lus10011788.g, Lus10024323.g, Lus10007544.g, Lus10000030.g, Lus10042629.g, Lus10020242.g, Lus10003613.g, Lus10009754.g, Lus10001628.g, Lus10018769.g, Lus10033671.g, Lus10018518.g, Lus10025824.g, Lus10005991.g, Lus10033060.g, Lus10026871.g, Lus10010124.g,
Lus10039338.g, Lus10033281.g, Lus10002811.g, Lus10019851.g, Lus10028676.g, Lus10003756.g, Lus10030146.g, Lus10005757.g, Lus10024877.g, Lus10017666.g, Lus10005344.g, Lus10019902.g, Lus10018672.g, Lus10032003.g, Lus10038377.g, Lus10016247.g, Lus10041084.g, Lus10036675.g, Lus10040366.g, Lus10005724.g, Lus10014541.g, Lus10026637.g, Lus10027927.g, Lus10031847.g, Lus10010006.g,
Lus10026420.g, Lus10040282.g, Lus10035002.g, Lus10028526.g, Lus10024879.g, Lus10017390.g, Lus10017635.g, Lus10027945.g, Lus10025878.g, Lus10018209.g, Lus10015208.g, Lus10009112.g, Lus10035054.g, Lus10007955.g, Lus10030212.g, Lus10027398.g, Lus10042485.g, Lus10031473.g, Lus10029345.g, Lus10036476.g, Lus10011760.g, Lus10001278.g, Lus10010786.g, Lus10038777.g, Lus10019769.g,
Lus10022102.g, Lus10031198.g, Lus10001877.g, Lus10029295.g, Lus10008425.g, Lus10009267.g, Lus10031571.g, Lus10028496.g, Lus10011313.g, Lus10002195.g, Lus10023295.g, Lus10003336.g, Lus10032342.g, Lus10014960.g, Lus10040176.g, Lus10016159.g, Lus10029749.g, Lus10004794.g, Lus10021226.g, Lus10007269.g, Lus10037205.g, Lus10010141.g, Lus10037273.g, Lus10014517.g, Lus10013291.g,
Lus10019744.g, Lus10040841.g, Lus10030815.g, Lus10003038.g, Lus10022120.g, Lus10006022.g, Lus10042780.g, Lus10029637.g, Lus10040873.g, Lus10017711.g, Lus10017968.g, Lus10028870.g, Lus10040645.g, Lus10018762.g, Lus10005575.g, Lus10042592.g, Lus10013336.g, Lus10020864.g, Lus10013286.g, Lus10038718.g, Lus10043234.g, Lus10042177.g, Lus10032697.g, Lus10003491.g, Lus10017992.g,
Lus10040667.g, Lus10030220.g, Lus10021533.g, Lus10007356.g, Lus10016781.g, Lus10005920.g, Lus10016096.g, Lus10031212.g, Lus10040007.g, Lus10041589.g, Lus10040797.g, Lus10042491.g, Lus10006129.g, Lus10004345.g, Lus10024522.g, Lus10014195.g, Lus10027505.g, Lus10007366.g, Lus10024398.g, Lus10018267.g, Lus10007909.g, Lus10008656.g, Lus10022851.g, Lus10025325.g, Lus10028792.g,
Lus10025816.g, Lus10043447.g, Lus10024852.g, Lus10033872.g, Lus10014773.g, Lus10033370.g, Lus10007738.g, Lus10017758.g, Lus10005456.g, Lus10040799.g, Lus10021904.g, Lus10030250.g, Lus10013035.g, Lus10014260.g, Lus10040207.g, Lus10024856.g, Lus10005368.g, Lus10002526.g, Lus10038569.g, Lus10038632.g, Lus10037661.g, Lus10020506.g, Lus10025702.g, Lus10042417.g, Lus10040980.g,
Lus10003589.g, Lus10031527.g, Lus10009158.g, Lus10014503.g, Lus10030656.g, Lus10009638.g, Lus10024567.g, Lus10034948.g, Lus10002722.g, Lus10007273.g, Lus10020648.g, Lus10007365.g, Lus10033792.g, Lus10013891.g, Lus10001781.g, Lus10036571.g, Lus10007364.g, Lus10039165.g, Lus10009364.g, Lus10022394.g, Lus10038237.g, Lus10024851.g, Lus10006391.g, Lus10024667.g, Lus10025358.g,
Lus10040338.g, Lus10037409.g, Lus10031892.g, Lus10042116.g, Lus10010765.g, Lus10001780.g, Lus10042563.g, Lus10014436.g, Lus10027481.g, Lus10014015.g, Lus10025275.g, Lus10029163.g, Lus10042554.g, Lus10040343.g, Lus10041366.g, Lus10012837.g, Lus10006929.g, Lus10020549.g, Lus10024182.g, Lus10005487.g, Lus10030092.g, Lus10015058.g, Lus10004454.g, Lus10025479.g, Lus10015833.g,
Lus10001502.g, Lus10037138.g, Lus10011755.g, Lus10037892.g, Lus10012846.g, Lus10032613.g, Lus10014209.g, Lus10041361.g, Lus10014310.g, Lus10034136.g, Lus10040215.g, Lus10032043.g, Lus10034581.g, Lus10023401.g, Lus10041950.g, Lus10040867.g, Lus10018412.g, Lus10039022.g, Lus10013533.g, Lus10038406.g, Lus10026946.g, Lus10041633.g, Lus10006616.g, Lus10031754.g, Lus10020777.g,
Lus10005845.g, Lus10036734.g, Lus10013127.g, Lus10015690.g, Lus10042062.g, Lus10014727.g, Lus10030074.g, Lus10042268.g, Lus10003877.g, Lus10002942.g, Lus10042402.g, Lus10020974.g, Lus10036688.g, Lus10038907.g, Lus10013034.g, Lus10040955.g, Lus10014717.g, Lus10023064.g, Lus10028007.g, Lus10031168.g, Lus10043481.g, Lus10031845.g, Lus10017804.g, Lus10036699.g, Lus10013882.g,
Lus10026018.g, Lus10017740.g, Lus10031067.g, Lus10013488.g, Lus10041010.g, Lus10020873.g, Lus10026498.g, Lus10021402.g, Lus10011060.g, Lus10042240.g, Lus10029687.g, Lus10019937.g, Lus10041461.g, Lus10033275.g, Lus10041431.g, Lus10028481.g, Lus10023905.g, Lus10014601.g, Lus10029669.g, Lus10025938.g, Lus10034782.g, Lus10027879.g, Lus10015826.g, Lus10012191.g, Lus10029248.g,
Lus10035015.g, Lus10040783.g, Lus10000991.g, Lus10022965.g, Lus10041174.g, Lus10017351.g, Lus10034427.g, Lus10022263.g, Lus10003121.g, Lus10014799.g, Lus10021268.g, Lus10000451.g, Lus10027634.g, Lus10017770.g, Lus10011439.g, Lus10013102.g, Lus10028432.g, Lus10007580.g, Lus10031079.g, Lus10019728.g, Lus10017589.g, Lus10038246.g, Lus10015445.g, Lus10036749.g, Lus10041939.g,
Lus10009342.g, Lus10016937.g, Lus10032397.g, Lus10032157.g, Lus10028575.g, Lus10001919.g, Lus10036848.g, Lus10000707.g, Lus10032069.g, Lus10034222.g, Lus10031488.g, Lus10039915.g, Lus10018688.g, Lus10009951.g, Lus10003697.g, Lus10002671.g, Lus10006771.g, Lus10019545.g, Lus10036191.g, Lus10006664.g, Lus10029950.g, Lus10015235.g, Lus10037507.g, Lus10035818.g, Lus10022426.g,
Lus10002212.g, Lus10002877.g, Lus10037939.g, Lus10038286.g, Lus10015080.g, Lus10028824.g, Lus10030492.g, Lus10009853.g, Lus10013329.g, Lus10021812.g, Lus10039585.g, Lus10027486.g, Lus10021997.g, Lus10004156.g, Lus10007964.g, Lus10027886.g, Lus10030657.g, Lus10002109.g, Lus10004743.g, Lus10015899.g, Lus10006510.g, Lus10005094.g, Lus10027866.g, Lus10020740.g, Lus10016559.g,
Lus10024971.g, Lus10029849.g, Lus10039448.g, Lus10028144.g, Lus10017879.g, Lus10041371.g, Lus10034639.g, Lus10025584.g, Lus10042536.g, Lus10037211.g, Lus10038170.g, Lus10007963.g, Lus10002520.g, Lus10002166.g, Lus10002539.g, Lus10027998.g, Lus10025051.g, Lus10031776.g, Lus10025347.g, Lus10034107.g, Lus10009568.g, Lus10035956.g, Lus10020053.g, Lus10005427.g, Lus10012971.g,
Lus10016314.g, Lus10028275.g, Lus10015726.g, Lus10037166.g, Lus10011660.g, Lus10026421.g, Lus10033593.g, Lus10016102.g, Lus10016531.g, Lus10040767.g, Lus10019829.g, Lus10003414.g, Lus10034237.g, Lus10040890.g, Lus10002835.g, Lus10024207.g, Lus10039410.g, Lus10019642.g, Lus10019327.g, Lus10009076.g, Lus10024274.g, Lus10019121.g, Lus10032949.g, Lus10015554.g, Lus10042973.g,
Lus10024127.g, Lus10024855.g, Lus10010779.g, Lus10000268.g, Lus10015884.g, Lus10000702.g, Lus10040668.g, Lus10005351.g, Lus10021451.g, Lus10009836.g, Lus10040321.g, Lus10005386.g, Lus10001971.g, Lus10034340.g, Lus10043379.g, Lus10029260.g, Lus10023990.g, Lus10042726.g, Lus10032145.g, Lus10020558.g, Lus10021574.g, Lus10023467.g, Lus10029892.g, Lus10040694.g, Lus10025111.g,
Lus10038606.g, Lus10016201.g, Lus10011478.g, Lus10001785.g, Lus10029957.g, Lus10011352.g, Lus10035897.g, Lus10022785.g, Lus10003524.g, Lus10025960.g, Lus10026373.g, Lus10002829.g, Lus10020415.g, Lus10000430.g, Lus10008410.g, Lus10023247.g, Lus10029349.g, Lus10034310.g, Lus10019134.g, Lus10015632.g, Lus10024052.g, Lus10019591.g, Lus10031031.g, Lus10027343.g, Lus10016570.g,
Lus10008380.g, Lus10016605.g, Lus10018364.g, Lus10017125.g, Lus10017395.g, Lus10035144.g, Lus10036562.g, Lus10032409.g, Lus10040445.g, Lus10031562.g, Lus10028172.g, Lus10007096.g, Lus10021458.g, Lus10005916.g, Lus10034463.g, Lus10041328.g, Lus10009297.g, Lus10019021.g, Lus10014225.g, Lus10031346.g, Lus10014843.g, Lus10002588.g, Lus10013713.g, Lus10037482.g, Lus10012972.g,
Lus10043448.g, Lus10017105.g, Lus10015786.g, Lus10030820.g, Lus10001563.g, Lus10012344.g, Lus10023182.g, Lus10024544.g, Lus10037557.g, Lus10008845.g, Lus10024635.g, Lus10040070.g, Lus10001573.g, Lus10021471.g, Lus10041752.g, Lus10010287.g, Lus10025854.g, Lus10004667.g, Lus10033749.g, Lus10025067.g, Lus10038886.g, Lus10035960.g, Lus10037696.g, Lus10016358.g, Lus10037698.g,
Lus10038915.g, Lus10021794.g, Lus10028667.g, Lus10016972.g, Lus10017170.g, Lus10010390.g, Lus10010518.g, Lus10035819.g, Lus10000532.g, Lus10032521.g, Lus10025862.g, Lus10029456.g, Lus10040780.g, Lus10037630.g, Lus10018697.g, Lus10011181.g, Lus10009280.g, Lus10028428.g, Lus10025443.g, Lus10030219.g, Lus10006520.g, Lus10010186.g, Lus10031321.g, Lus10032309.g, Lus10007185.g,
Lus10022274.g, Lus10039568.g, Lus10015853.g, Lus10035443.g, Lus10016784.g, Lus10024677.g, Lus10011950.g, Lus10034272.g, Lus10042871.g, Lus10025404.g, Lus10008842.g, Lus10002407.g, Lus10004442.g, Lus10016530.g, Lus10009312.g, Lus10011733.g, Lus10021801.g, Lus10039677.g, Lus10031016.g, Lus10031984.g, Lus10028288.g, Lus10035173.g, Lus10026059.g, Lus10038426.g, Lus10013461.g,
Lus10015104.g, Lus10035315.g, Lus10030379.g, Lus10030249.g, Lus10000210.g, Lus10043389.g, Lus10040775.g, Lus10028008.g, Lus10032146.g, Lus10012686.g, Lus10000853.g, Lus10021965.g, Lus10024293.g, Lus10031612.g, Lus10037230.g, Lus10019288.g, Lus10030131.g, Lus10024133.g, Lus10040147.g, Lus10002440.g, Lus10018930.g, Lus10017567.g, Lus10013706.g, Lus10022772.g, Lus10017311.g,
Lus10002281.g, Lus10034719.g, Lus10032090.g, Lus10025672.g, Lus10037195.g, Lus10011114.g, Lus10009191.g, Lus10030349.g, Lus10042669.g, Lus10007988.g, Lus10016772.g, Lus10043411.g, Lus10006691.g, Lus10017129.g, Lus10029262.g, Lus10017206.g, Lus10012265.g, Lus10032398.g, Lus10030307.g, Lus10004097.g, Lus10020246.g, Lus10029688.g, Lus10036530.g, Lus10015280.g, Lus10019050.g,
Lus10029675.g, Lus10001925.g, Lus10024744.g, Lus10011499.g, Lus10010226.g, Lus10035314.g, Lus10041302.g, Lus10015569.g, Lus10034530.g, Lus10013707.g, Lus10027385.g, Lus10017494.g, Lus10037289.g, Lus10034732.g, Lus10022478.g, Lus10029630.g, Lus10005401.g, Lus10028166.g, Lus10031445.g, Lus10002963.g, Lus10030625.g, Lus10016385.g, Lus10041533.g, Lus10010159.g, Lus10014850.g,
Lus10018746.g, Lus10013729.g, Lus10022867.g, Lus10015392.g, Lus10008377.g, Lus10038797.g, Lus10036557.g, Lus10023397.g, Lus10035289.g, Lus10009750.g, Lus10028181.g, Lus10002721.g, Lus10031757.g, Lus10033065.g, Lus10029487.g, Lus10031594.g, Lus10001004.g, Lus10007628.g, Lus10027706.g, Lus10003397.g, Lus10036792.g, Lus10036694.g, Lus10030828.g, Lus10000783.g, Lus10014793.g,
Lus10011926.g, Lus10019578.g, Lus10005992.g, Lus10023639.g, Lus10031228.g, Lus10015282.g, Lus10029684.g, Lus10012299.g, Lus10007629.g, Lus10031411.g, Lus10013675.g, Lus10038097.g, Lus10033996.g, Lus10011637.g, Lus10012670.g, Lus10041396.g, Lus10024216.g, Lus10010922.g, Lus10000390.g, Lus10003173.g

Regulon: Lus10030494.g targets
